Organism: Nocardia terpenica. Proteins placed by automatic annotation (unreviewed entries).

Sub-pathway: isopentenyl diphosphate from 1-deoxy-D-xylulose 5-phosphate
Step 1 of 6: 1-deoxy-D-xylulose-5-phosphate reductoisomerase (EC 1.1.1.267). Genes: dxr (AWN90_21480, A0A164NRK2)
  2-C-methyl-D-erythritol 4-phosphate + NADP(+) = 1-deoxy-D-xylulose 5-phosphate + NADPH + H(+) [RHEA:13717]
Step 2 of 6: 2-C-methyl-D-erythritol 4-phosphate cytidylyltransferase (EC 2.7.7.60). Genes: ispD (AWN90_13005, A0A164HQT4)
  2-C-methyl-D-erythritol 4-phosphate + CTP + H(+) = 4-CDP-2-C-methyl-D-erythritol + diphosphate [RHEA:13429]
Step 3 of 6: 4-(cytidine 5'-diphospho)-2-C-methyl-D-erythritol kinase (EC 2.7.1.148). Genes: ispE (AWN90_38375, A0A164KYM4)
  4-CDP-2-C-methyl-D-erythritol + ATP = 4-CDP-2-C-methyl-D-erythritol 2-phosphate + ADP + H(+) [RHEA:18437]
Step 4 of 6: 2-C-methyl-D-erythritol 2,4-cyclodiphosphate synthase (EC 4.6.1.12). Genes: ispF (AWN90_13000, A0A164IEK6)
  4-CDP-2-C-methyl-D-erythritol 2-phosphate = 2-C-methyl-D-erythritol 2,4-cyclic diphosphate + CMP [RHEA:23864]
Step 5 of 6: (E)-4-hydroxy-3-methylbut-2-enyl-diphosphate synthase (flavodoxin) (EC 1.17.7.3). Genes: ispG (AWN90_27945, A0A161XGL1), ispG (AWN90_04315, A0A164IXU3), ispG (AWN90_21520, A0A164NRU8)
  (2E)-4-hydroxy-3-methylbut-2-enyl diphosphate + oxidized [flavodoxin] + H2O + 2 H(+) = 2-C-methyl-D-erythritol 2,4-cyclic diphosphate + reduced [flavodoxin] [RHEA:43604]
Step 6 of 6: 4-hydroxy-3-methylbut-2-enyl diphosphate reductase (EC 1.17.7.4). Genes: ispH (AWN90_00855, A0A164KG36)
  isopentenyl diphosphate + 2 oxidized [2Fe-2S]-[ferredoxin] + H2O = (2E)-4-hydroxy-3-methylbut-2-enyl diphosphate + 2 reduced [2Fe-2S]-[ferredoxin] + 2 H(+) [RHEA:24488]
  dimethylallyl diphosphate + 2 oxidized [2Fe-2S]-[ferredoxin] + H2O = (2E)-4-hydroxy-3-methylbut-2-enyl diphosphate + 2 reduced [2Fe-2S]-[ferredoxin] + 2 H(+) [RHEA:24825]
Step 6 of 6: 4-hydroxy-3-methylbut-2-enyl diphosphate reductase (EC 1.17.7.4). Genes: ispH (AWN90_04325, A0A164IXW5), ispH (AWN90_27955, A0A164LPC9)
  dimethylallyl diphosphate + 2 oxidized [2Fe-2S]-[ferredoxin] + H2O = (2E)-4-hydroxy-3-methylbut-2-enyl diphosphate + 2 reduced [2Fe-2S]-[ferredoxin] + 2 H(+) [RHEA:24825]
  isopentenyl diphosphate + 2 oxidized [2Fe-2S]-[ferredoxin] + H2O = (2E)-4-hydroxy-3-methylbut-2-enyl diphosphate + 2 reduced [2Fe-2S]-[ferredoxin] + 2 H(+) [RHEA:24488]

Pathway: isopentenyl diphosphate biosynthesis via DXP pathway (isoprenoid biosynthesis) in Nocardia terpenica.
